Cytoskeleton organisation > actin and tubulin folding > post-CCT Tubulin folding pathway > TFC tubulin folding cofactors > cofactor (TFC-E)
Miscanthus sinensis, MapMan bin assignment (PLAZA 5.0)

Identifier: 20.3.3.1.5
Parent bin: Cytoskeleton organisation > actin and tubulin folding > post-CCT Tubulin folding pathway > TFC tubulin folding cofactors

Genes assigned to this bin (5):
- Misin17G159700
- Misin07G055400
- Misin16G151800
- Misin08G055800
- Misin16G151900
